A KEGG organism pathway
Organism: Mauremys reevesii (Reeves's turtle) (Eukaryotes > Animals > Reptiles > Testudines)
The steps and any description are KEGG's general ones. This genome's genes are matched to them by orthology.

## Interactions and regulation (reference wiring, genes placed by orthology)
- Leukotriene B4/8(S)-HETE activates PPARA by phosphorylation.
- 9-cis-Retinoic acid activates RXRA/RXRB/RXRG by phosphorylation.
- The complex of PPARA + RXRA/RXRB/RXRG induces expression of HMGCS2/HMGCS1, APOA1, APOA2, APOC3, APOA5, PLTP, ME3/ME1, SCD/SCD5/LOC120409280, 120403580 [FADS2], LOC120396470, 120399358 [CYP8B1], NR1H3, DBI/120387138 [DBI], FABP1, SLC27A4/SLC27A1, LPL, ACSL5 group (ACSL5, ACSL6, ACSL3, ACSL4, ACSL1, ACSBG1, ACSBG2), EHHADH, ACAA1, SCP2, ACOX1/ACOX3/ACOX2, CPT1C/CPT1A/CPT1B, CPT2/120407600 [CPT2], ACADM and ANGPTL4.
- The complex of PPARD + RXRA/RXRB/RXRG induces expression of FABP3, CPT1C/CPT1A/CPT1B, ACADL, LPL, ACOX1/ACOX3/ACOX2, ANGPTL4, ILK, PDPK1 and UBC/UBB.
- 9(S)-HODE/13(S)-HODE activates PPARG by phosphorylation.
- The complex of PPARG + RXRA/RXRB/RXRG induces expression of SCD/SCD5/LOC120409280, NR1H3, 120374801 [CYP27A1], SLC27A4/SLC27A1, CD36, LPL, 120370641 [OLR1] group (120370641 [OLR1], 120371057 [OLR1], 120380499 [OLR1], 120394390 [OLR1], 120400442 [OLR1]), ACSL5 group, CPT1C/CPT1A/CPT1B, ANGPTL4, PLIN1/PLIN2/120390624 [PLIN2], ADIPOQ, SORBS1, LOC120375402/LOC120395357, PCK2/PCK1, LOC120408746 and GK.

## Genes
- ME3 (120395709): malate dehydrogenase (oxaloacetate-decarboxylating)(NADP+) [K00029; EC 1.1.1.40]
- ME1 (120400807): malate dehydrogenase (oxaloacetate-decarboxylating)(NADP+) [K00029; EC 1.1.1.40]
- ACOX1 (120383297): peroxisomal acyl-coenzyme A oxidase 1 isoform X1 [K00232; EC 1.3.3.6]
- ACOX3 (120406006): peroxisomal acyl-coenzyme A oxidase 3 isoform X1 [K00232; EC 1.3.3.6]
- ACADM (120370091): acyl-CoA dehydrogenase [K00249; EC 1.3.8.7]
- ACADL (120374657): long-chain-acyl-CoA dehydrogenase [K00255; EC 1.3.8.8]
- 120374801: cholestanetriol 26-monooxygenase [K00488; EC 1.14.15.15]
- LOC120396470 (120396470): cholesterol 7alpha-monooxygenase [K00489; EC 1.14.14.23]
- SCD (120368833): stearoyl-CoA desaturase [K00507; EC 1.14.19.1]
- SCD5 (120407079): stearoyl-CoA desaturase 5 [K00507; EC 1.14.19.1]
- LOC120409280 (120409280): acyl-CoA desaturase-like isoform X1 [K00507; EC 1.14.19.1]
- GK (120403353): glycerol kinase isoform X1 [K00864; EC 2.7.1.30]
- LPL (120408560): lipoprotein lipase [K01059; EC 3.1.1.34]
- LOC120375402 (120375402): matrix metalloproteinase-1 (interstitial collagenase) [K01388; EC 3.4.24.7]
- LOC120395357 (120395357): matrix metalloproteinase-1 (interstitial collagenase) [K01388; EC 3.4.24.7]
- PCK2 (120380519): phosphoenolpyruvate carboxykinase (GTP) [K01596; EC 4.1.1.32]
- PCK1 (120381155): phosphoenolpyruvate carboxykinase (GTP) [K01596; EC 4.1.1.32]
- HMGCS2 (120370202): hydroxymethylglutaryl-CoA synthase [K01641; EC 2.3.3.10]
- HMGCS1 (120408357): hydroxymethylglutaryl-CoA synthase [K01641; EC 2.3.3.10]
- ACSL5 (120369190): long-chain-fatty-acid--CoA ligase 5 [K01897; EC 6.2.1.3]
- ACSL6 (120370696): long-chain-fatty-acid--CoA ligase 6 isoform X1 [K01897; EC 6.2.1.3]
- ACSL3 (120371714): long-chain-fatty-acid--CoA ligase 3 [K01897; EC 6.2.1.3]
- ACSL4 (120371967): long-chain-fatty-acid--CoA ligase 4 isoform X1 [K01897; EC 6.2.1.3]
- ACSL1 (120406157): long-chain-fatty-acid--CoA ligase 1 isoform X1 [K01897; EC 6.2.1.3]
- PPARD (120403893): peroxisome proliferator-activated receptor delta [K04504]
- SORBS1 (120409590): sorbin and SH3 domain containing protein 1 [K06086]
- CD36 (120396427): platelet glycoprotein 4 [K06259]
- ILK (120399168): integrin-linked protein kinase [K06272; EC 2.7.11.1]
- PDPK1 (120374088): 3-phosphoinositide-dependent protein kinase 1 isoform X1 [K06276; EC 2.7.11.1]
- PPARA (120406190): LOW QUALITY PROTEIN: peroxisome proliferator-activated receptor alpha [K07294]
- ADIPOQ (120372552): adiponectin [K07296]
- 120399358: sterol 12-alpha-hydroxylase [K07431; EC 1.14.14.139]
- ACAA1 (120398793): 3-ketoacyl-CoA thiolase, peroxisomal isoform X1 [K07513; EC 2.3.1.16]
- EHHADH (120372509): peroxisomal bifunctional enzyme isoform X1 [K07514; EC 4.2.1.17, 1.1.1.35, 5.3.3.8]
- RXRA (120386806): retinoic acid receptor RXR-alpha isoform X1 [K08524]
- RXRB (120394888): retinoic acid receptor RXR-beta isoform X1 [K08525]
- RXRG (120370828): retinoic acid receptor RXR-gamma isoform X1 [K08526]
- PPARG (120369318): peroxisome proliferator-activated receptor gamma [K08530]
- NR1H3 (120403279): oxysterols receptor LXR-alpha [K08536]
- SLC27A4 (120387004): long-chain fatty acid transport protein 4 [K08745; EC 6.2.1.-]
- SLC27A1 (120391143): long-chain fatty acid transport protein 1 isoform X1 [K08745; EC 6.2.1.-]
- SLC27A2 (120372819): very long-chain acyl-CoA synthetase isoform X1 [K08746; EC 6.2.1.-, 6.2.1.3]
- 120393183: very long-chain acyl-CoA synthetase-like [K08746; EC 6.2.1.-, 6.2.1.3]
- SLC27A6 (120408565): long-chain fatty acid transport protein 6 isoform X1 [K08749]
- FABP1 (120406694): fatty acid-binding protein 1, liver [K08750]
- FABP2 (120405969): fatty acid-binding protein 2, intestinal [K08751]
- FABP3 (120389380): fatty acid-binding protein, heart [K08752]
- 120398999: fatty acid-binding protein 5, epidermal [K08754]
- FABP6 (120370866): fatty acid-binding protein 6, ileal (gastrotropin) [K08755]
- FABP7 (120400095): fatty acid-binding protein 7, brain [K08756]
- APOA1 (120375525): apolipoprotein A-I [K08757]
- APOA2 (120390677): apolipoprotein A-II [K08758]
- APOC3 (120375844): apolipoprotein C-III [K08759]
- PLTP (120380975): phospholipid transfer protein isoform X1 [K08761]
- DBI (120374424): acyl-CoA-binding protein [K08762]
- 120387138: diazepam-binding inhibitor-like 5 [K08762]
- 120370641: oxidized low-density lipoprotein receptor 1-like [K08763]
- 120371057: oxidized low-density lipoprotein receptor 1-like [K08763]
- 120380499: C-type lectin domain family 7 member A-like isoform X1 [K08763]
- 120394390: oxidized low-density lipoprotein receptor 1-like [K08763]
- 120400442: oxidized low-density lipoprotein receptor 1-like [K08763]
- SCP2 (120369926): sterol carrier protein 2 isoform X1 [K08764; EC 2.3.1.176]
- CPT1C (120388256): carnitine O-palmitoyltransferase 1, liver isoform [K08765; EC 2.3.1.21]
- CPT1A (120403021): carnitine O-palmitoyltransferase 1, liver isoform [K08765; EC 2.3.1.21]
- CPT2 (120370925): carnitine O-palmitoyltransferase 2 [K08766; EC 2.3.1.21]
- 120407600: carnitine O-palmitoyltransferase 2 [K08766; EC 2.3.1.21]
- ANGPTL4 (120391844): angiopoietin-related protein 4 [K08767]
- PLIN1 (120373102): perilipin-1 isoform X1 [K08768]
- UBC (120386240): polyubiquitin-C [K08770]
- UBB (120387330): polyubiquitin-B isoform X1 [K08770]
- LOC120408746 (120408746): aquaporin-7-like isoform X1 [K08771]
- APOA5 (120375441): apolipoprotein A-V isoform X1 [K09025]
- ACOX2 (120368668): 3alpha,7alpha,12alpha-trihydroxy-5beta-cholestanoyl-CoA 24-hydroxylase [K10214; EC 1.17.99.3]
- 120403580: acyl-CoA 6-desaturase-like isoform X1 [K10226; EC 1.14.19.3]
- ACSBG1 (120373154): long-chain-fatty-acid---CoA ligase [K15013; EC 6.2.1.3]
- ACSBG2 (120391750): long-chain-fatty-acid---CoA ligase [K15013; EC 6.2.1.3]
- 120390624: perilipin-2-like [K17284]
- PLIN2 (120407801): perilipin-2 isoform X1 [K17284]
- CPT1B (120395685): carnitine O-palmitoyltransferase 1, muscle isoform [K19523; EC 2.3.1.21]

The pathway described above: PPAR signaling pathway - Mauremys reevesii (Reeves's turtle)
KEGG pathway mrv03320
Class: Organismal Systems > Endocrine system

Peroxisome proliferator-activated receptors (PPARs) are nuclear hormone receptors that are activated by fatty acids and their derivatives. PPAR has three subtypes (PPARalpha, beta/delta, and gamma) showing different expression patterns in vertebrates. Each of them is encoded in a separate gene and binds fatty acids and eicosanoids. PPARalpha plays a role in the clearance of circulating or cellular lipids via the regulation of gene expression involved in lipid metabolism in liver and skeletal muscle. PPARbeta/delta is involved in lipid oxidation and cell proliferation. PPARgamma promotes adipocyte differentiation to enhance blood glucose uptake.
